OPUNC06G21190 targets
Oryza punctata, PlantRegMap

Method: promoter scan with the factor's binding motif, no further support

Genes with the motif in their promoter (750):
OPUNC03G19670, EPlOPUG00000005093, OPUNC08G21360, OPUNC05G02540, OPUNC12G08470, EPlOPUG00000003825, EPlOPUG00000002777, OPUNC01G17390, EPlOPUG00000001535, OPUNC06G11250, OPUNC06G12090, OPUNC08G05410, EPlOPUG00000003707, OPUNC08G11290, OPUNC06G21330, OPUNC01G37220, OPUNC04G07280, EPlOPUG00000004717, OPUNC01G41020, EPlOPUG00000002781, EPlOPUG00000005113, OPUNC02G20920, OPUNC11G08240, EPlOPUG00000001106, EPlOPUG00000004407,
EPlOPUG00000005156, OPUNC04G08630, EPlOPUG00000002597, EPlOPUG00000000987, OPUNC03G30800, OPUNC05G11250, OPUNC07G14640, OPUNC05G13800, OPUNC02G33750, EPlOPUG00000001679, OPUNC03G13560, OPUNC03G32960, OPUNC02G08430, OPUNC07G17630, OPUNC03G24550, OPUNC02G35420, OPUNC01G09770, OPUNC06G12880, OPUNC03G36240, OPUNC02G26860, EPlOPUG00000002264, OPUNC01G44180, OPUNC05G08260, EPlOPUG00000002695, OPUNC06G25060,
OPUNC01G14920, OPUNC07G09080, OPUNC09G10980, OPUNC09G07010, OPUNC05G02590, OPUNC09G08020, OPUNC01G32820, OPUNC12G08820, OPUNC01G18730, OPUNC04G12070, OPUNC11G06820, OPUNC12G14080, OPUNC07G11950, OPUNC02G21990, OPUNC10G12930, EPlOPUG00000003060, EPlOPUG00000003640, OPUNC02G00980, OPUNC01G24010, OPUNC03G18730, EPlOPUG00000002324, OPUNC02G03830, OPUNC02G08800, OPUNC02G00990, OPUNC08G12150,
OPUNC03G09100, OPUNC11G15280, OPUNC08G18450, OPUNC10G11420, OPUNC04G09700, OPUNC02G05010, EPlOPUG00000003050, EPlOPUG00000001145, OPUNC03G13420, EPlOPUG00000000132, OPUNC06G00350, OPUNC09G10240, OPUNC07G08960, OPUNC05G06790, OPUNC09G08440, OPUNC09G04340, OPUNC07G04020, EPlOPUG00000002134, OPUNC05G19820, OPUNC04G13820, OPUNC03G05380, OPUNC02G03080, OPUNC08G20470, OPUNC03G32920, OPUNC10G07380,
OPUNC02G26770, OPUNC06G20750, OPUNC01G42490, OPUNC01G30710, EPlOPUG00000004788, OPUNC05G17420, OPUNC03G29320, OPUNC11G20010, OPUNC02G34890, OPUNC01G22290, OPUNC02G33590, OPUNC06G15630, OPUNC02G03840, OPUNC06G04950, OPUNC01G39680, OPUNC02G18300, OPUNC02G20450, OPUNC05G19790, OPUNC10G05060, OPUNC05G16140, OPUNC10G06550, OPUNC04G26600, OPUNC03G13110, OPUNC11G10710, OPUNC12G00560,
EPlOPUG00000000332, EPlOPUG00000004251, EPlOPUG00000002573, OPUNC09G13740, OPUNC02G35340, OPUNC08G16080, OPUNC01G04450, OPUNC02G26530, OPUNC06G06770, EPlOPUG00000002703, OPUNC04G19190, OPUNC02G32890, OPUNC01G28250, OPUNC01G22280, OPUNC08G14930, OPUNC09G18580, OPUNC05G14090, EPlOPUG00000004883, OPUNC04G16430, OPUNC01G09370, OPUNC01G44780, EPlOPUG00000002343, EPlOPUG00000004985, OPUNC04G08060, OPUNC06G23930,
EPlOPUG00000005194, OPUNC02G28900, EPlOPUG00000000071, OPUNC09G12530, EPlOPUG00000002602, OPUNC11G19790, OPUNC04G00900, OPUNC08G14940, OPUNC03G09500, OPUNC10G05510, OPUNC04G08440, EPlOPUG00000004383, OPUNC12G11550, OPUNC02G08270, OPUNC12G14260, OPUNC03G31310, OPUNC11G04570, OPUNC01G20200, OPUNC02G12360, OPUNC05G12170, OPUNC09G09190, OPUNC01G42210, OPUNC02G28850, OPUNC03G25460, OPUNC05G23580,
OPUNC03G10960, OPUNC12G13980, OPUNC02G23930, EPlOPUG00000002282, OPUNC03G05860, EPlOPUG00000001255, OPUNC06G03950, OPUNC08G05510, OPUNC11G17150, OPUNC01G12940, OPUNC11G08170, OPUNC02G29200, OPUNC02G35470, EPlOPUG00000004951, OPUNC10G06640, OPUNC08G11110, OPUNC07G16000, OPUNC09G17150, OPUNC11G17100, OPUNC04G03650, OPUNC11G13290, EPlOPUG00000003759, OPUNC05G18360, OPUNC01G34220, OPUNC08G16460,
OPUNC03G07760, OPUNC07G09300, OPUNC02G22780, OPUNC06G16940, EPlOPUG00000004266, OPUNC04G11230, OPUNC10G13690, EPlOPUG00000000963, EPlOPUG00000000389, OPUNC07G22980, OPUNC05G10270, EPlOPUG00000001312, EPlOPUG00000003806, OPUNC09G17040, OPUNC07G16200, OPUNC05G02550, OPUNC07G09360, OPUNC10G12370, EPlOPUG00000001362, OPUNC07G04300, OPUNC01G10990, OPUNC11G12040, OPUNC09G13720, EPlOPUG00000002771, OPUNC01G43540,
OPUNC11G20040, OPUNC09G12640, OPUNC03G37020, OPUNC05G20070, OPUNC11G18400, OPUNC08G14960, OPUNC03G15500, EPlOPUG00000003611, EPlOPUG00000001014, EPlOPUG00000004688, OPUNC02G35480, OPUNC03G29560, OPUNC12G05200, OPUNC03G16520, OPUNC10G05400, OPUNC12G09540, OPUNC07G24070, EPlOPUG00000004163, OPUNC01G34310, OPUNC09G03090, EPlOPUG00000001563, OPUNC01G39950, OPUNC07G23150, OPUNC01G03950, OPUNC04G04780,
OPUNC03G15960, OPUNC08G08070, OPUNC02G02960, EPlOPUG00000004243, OPUNC12G05070, OPUNC02G18800, EPlOPUG00000004859, OPUNC11G15880, OPUNC03G36110, OPUNC07G10980, OPUNC10G06970, OPUNC07G18430, OPUNC06G07810, OPUNC11G03190, OPUNC06G12020, EPlOPUG00000003609, OPUNC07G04920, OPUNC07G01910, OPUNC11G00500, EPlOPUG00000000277, OPUNC09G06910, OPUNC04G10970, OPUNC07G14910, OPUNC04G07950, OPUNC06G06820,
OPUNC03G08990, EPlOPUG00000000020, OPUNC05G19450, OPUNC07G06050, OPUNC06G04910, OPUNC06G00260, OPUNC07G23710, OPUNC06G00250, EPlOPUG00000001184, OPUNC11G09180, OPUNC02G24670, OPUNC01G15660, OPUNC06G16650, OPUNC12G06550, OPUNC07G05480, OPUNC10G07710, OPUNC07G15250, OPUNC04G02850, EPlOPUG00000001840, OPUNC02G34920, OPUNC02G25990, EPlOPUG00000002061, OPUNC03G30770, OPUNC07G11180, OPUNC08G07200,
OPUNC10G02260, EPlOPUG00000003176, EPlOPUG00000003204, OPUNC08G09540, OPUNC05G17040, OPUNC05G08720, OPUNC11G05020, OPUNC01G05500, OPUNC08G17760, OPUNC05G20120, OPUNC04G14950, EPlOPUG00000002507, OPUNC01G17140, OPUNC09G00630, OPUNC07G03380, OPUNC11G18660, OPUNC01G29210, OPUNC03G04500, OPUNC11G05620, OPUNC05G04680, OPUNC02G05170, OPUNC03G19990, OPUNC11G12600, OPUNC04G24620, EPlOPUG00000002750,
OPUNC01G15770, OPUNC05G02500, EPlOPUG00000004561, OPUNC11G04560, OPUNC02G09570, EPlOPUG00000002308, OPUNC10G11540, OPUNC05G23000, OPUNC07G20000, OPUNC07G16180, OPUNC04G20200, OPUNC07G20260, OPUNC10G05410, OPUNC06G02710, OPUNC11G03150, OPUNC01G34560, EPlOPUG00000004349, OPUNC06G22140, OPUNC05G25670, OPUNC10G13700, OPUNC07G09740, OPUNC01G15010, OPUNC05G10050, OPUNC12G13110, OPUNC12G18300,
OPUNC02G23370, OPUNC12G18350, OPUNC02G05920, OPUNC09G02170, OPUNC07G15490, OPUNC10G11430, OPUNC11G17540, OPUNC06G21170, EPlOPUG00000004751, OPUNC01G06610, OPUNC02G10210, OPUNC12G10490, OPUNC03G17710, OPUNC01G00760, OPUNC07G04880, OPUNC02G12030, OPUNC02G01720, OPUNC08G00800, OPUNC08G01650, OPUNC05G11350, OPUNC03G22200, OPUNC08G08180, OPUNC09G15380, OPUNC10G06630, OPUNC08G00500,
EPlOPUG00000001818, OPUNC04G16830, OPUNC01G19290, OPUNC06G13390, EPlOPUG00000000170, OPUNC05G05390, EPlOPUG00000004668, EPlOPUG00000003313, EPlOPUG00000001313, EPlOPUG00000000817, OPUNC07G00880, OPUNC06G18390, OPUNC05G11580, EPlOPUG00000003631, OPUNC03G32900, OPUNC03G02740, OPUNC08G03500, OPUNC08G03560, OPUNC05G10340, OPUNC01G32150, EPlOPUG00000002537, OPUNC07G15990, OPUNC07G11490, EPlOPUG00000000934, OPUNC09G12930,
OPUNC07G21890, OPUNC08G08850, OPUNC03G02370, OPUNC05G21140, OPUNC01G35060, OPUNC01G17080, OPUNC09G07070, EPlOPUG00000003339, OPUNC08G00250, OPUNC02G05950, OPUNC07G22580, OPUNC01G19860, OPUNC08G19260, OPUNC08G10880, OPUNC08G04220, OPUNC08G08890, OPUNC03G27080, OPUNC04G21080, OPUNC04G18560, OPUNC01G09610, OPUNC11G10600, OPUNC02G07490, OPUNC07G03020, OPUNC07G16070, OPUNC04G09370,
OPUNC05G11120, OPUNC02G34140, OPUNC12G16170, OPUNC04G21420, EPlOPUG00000002574, OPUNC01G38880, OPUNC02G33280, OPUNC04G17330, OPUNC02G17680, OPUNC03G23310, OPUNC10G05070, EPlOPUG00000001144, EPlOPUG00000001450, OPUNC11G11920, OPUNC02G04350, EPlOPUG00000002591, OPUNC04G13290, OPUNC06G21130, OPUNC03G07880, OPUNC04G15460, OPUNC03G07860, OPUNC03G32890, OPUNC01G01010, OPUNC03G11130, OPUNC07G20530,
OPUNC08G13600, OPUNC01G43710, OPUNC10G05600, OPUNC02G13700, OPUNC07G24020, OPUNC02G20800, OPUNC01G03030, OPUNC01G19710, EPlOPUG00000001831, OPUNC02G25560, OPUNC05G03170, EPlOPUG00000000913, EPlOPUG00000003113, EPlOPUG00000003381, OPUNC01G30470, OPUNC02G31730, OPUNC03G33510, OPUNC01G41890, OPUNC11G17180, EPlOPUG00000004095, OPUNC07G12670, OPUNC10G15680, OPUNC12G05970, OPUNC05G18040, OPUNC04G16230,
OPUNC12G16780, EPlOPUG00000004950, OPUNC11G14240, EPlOPUG00000002130, OPUNC01G02240, OPUNC08G15040, OPUNC05G20370, OPUNC02G09840, OPUNC05G20170, OPUNC02G23950, EPlOPUG00000003515, OPUNC10G07360, OPUNC10G06840, OPUNC07G16920, OPUNC05G08710, EPlOPUG00000000200, OPUNC08G01750, OPUNC03G36250, OPUNC02G19090, OPUNC03G01840, OPUNC11G01510, OPUNC01G01500, OPUNC06G00340, EPlOPUG00000001767, EPlOPUG00000003042,
OPUNC08G19490, EPlOPUG00000001907, EPlOPUG00000004164, OPUNC01G38380, OPUNC04G05490, OPUNC01G41800, OPUNC05G04630, OPUNC01G29480, OPUNC09G14420, OPUNC01G07740, OPUNC07G17550, OPUNC06G02410, OPUNC06G14260, EPlOPUG00000003478, OPUNC03G05590, OPUNC08G12320, OPUNC02G00900, EPlOPUG00000004250, EPlOPUG00000001528, EPlOPUG00000000713, EPlOPUG00000000474, OPUNC02G24620, EPlOPUG00000004724, OPUNC04G28500, OPUNC11G04640,
OPUNC09G18230, EPlOPUG00000003805, EPlOPUG00000003151, OPUNC08G19930, OPUNC05G19100, EPlOPUG00000005055, EPlOPUG00000001484, OPUNC01G32680, OPUNC08G06070, OPUNC04G13620, OPUNC02G10270, EPlOPUG00000000228, EPlOPUG00000002900, OPUNC06G21360, OPUNC08G04130, OPUNC01G11540, OPUNC06G04660, OPUNC01G42460, EPlOPUG00000004432, EPlOPUG00000004253, OPUNC02G14820, EPlOPUG00000000658, OPUNC04G00160, OPUNC11G03070, OPUNC07G07820,
EPlOPUG00000000494, OPUNC10G17030, OPUNC01G03000, OPUNC07G13180, OPUNC01G14640, OPUNC06G11410, OPUNC01G23300, OPUNC01G17150, OPUNC07G12930, OPUNC02G26910, OPUNC02G04440, OPUNC07G15290, EPlOPUG00000002026, OPUNC06G16510, EPlOPUG00000002116, OPUNC06G00330, EPlOPUG00000000688, EPlOPUG00000003984, OPUNC01G44140, OPUNC06G02720, OPUNC05G10950, OPUNC04G19000, OPUNC05G00480, OPUNC03G19820, OPUNC12G05940,
OPUNC04G03500, OPUNC08G21540, EPlOPUG00000003768, OPUNC04G18880, OPUNC08G10850, EPlOPUG00000004405, EPlOPUG00000005157, EPlOPUG00000004218, OPUNC09G01040, OPUNC08G06250, OPUNC03G13970, EPlOPUG00000001826, OPUNC10G09310, OPUNC09G18210, OPUNC04G08180, OPUNC03G33660, OPUNC01G39780, OPUNC08G08200, OPUNC03G36810, OPUNC07G09580, OPUNC01G13610, OPUNC08G14430, OPUNC04G12530, EPlOPUG00000003813, OPUNC07G20010,
OPUNC02G29220, OPUNC04G11420, OPUNC08G21460, OPUNC03G15630, OPUNC01G44230, OPUNC01G14810, OPUNC03G23210, EPlOPUG00000000073, OPUNC05G06220, OPUNC06G12650, OPUNC12G04600, OPUNC01G38900, OPUNC05G12340, EPlOPUG00000002580, OPUNC05G05910, EPlOPUG00000000603, OPUNC01G34940, OPUNC01G07000, OPUNC08G05480, OPUNC02G12750, OPUNC05G24790, EPlOPUG00000003902, OPUNC02G09130, OPUNC07G04530, EPlOPUG00000002164,
EPlOPUG00000004855, OPUNC10G08980, OPUNC01G29000, OPUNC04G06480, OPUNC03G00450, EPlOPUG00000001188, EPlOPUG00000004069, OPUNC03G36540, OPUNC07G23910, OPUNC03G34230, EPlOPUG00000000529, OPUNC11G01860, OPUNC09G04410, EPlOPUG00000003557, OPUNC02G26640, OPUNC07G10620, TOP6B, OPUNC02G20670, EPlOPUG00000002505, OPUNC10G09930, EPlOPUG00000003960, OPUNC10G10710, OPUNC03G35490, EPlOPUG00000004024, OPUNC10G10020,
OPUNC07G05030, OPUNC11G02040, OPUNC12G05640, OPUNC11G13330, OPUNC07G08120, OPUNC01G35670, OPUNC12G16240, OPUNC07G20710, OPUNC02G15610, OPUNC12G10300, OPUNC03G24750, EPlOPUG00000000122, EPlOPUG00000003528, OPUNC06G14130, OPUNC05G00910, EPlOPUG00000000944, OPUNC04G07340, OPUNC12G03410, OPUNC04G05230, EPlOPUG00000000102, OPUNC02G04860, OPUNC12G07640, EPlOPUG00000004233, EPlOPUG00000003193, OPUNC08G17860,
OPUNC04G17430, OPUNC11G03760, OPUNC02G20840, OPUNC11G15330, OPUNC03G18660, EPlOPUG00000004252, EPlOPUG00000004146, OPUNC04G08940, OPUNC01G08210, OPUNC02G19750, OPUNC09G17270, OPUNC06G13450, EPlOPUG00000002509, OPUNC04G12510, OPUNC08G13990, OPUNC01G43630, OPUNC08G19940, OPUNC05G19280, OPUNC01G43920, OPUNC07G25730, OPUNC01G02010, OPUNC06G05360, OPUNC07G04890, EPlOPUG00000003942, OPUNC04G14190,
OPUNC01G19740, OPUNC09G11680, OPUNC04G08530, OPUNC02G27090, OPUNC01G07050, OPUNC07G11330, OPUNC01G11250, OPUNC01G38860, EPlOPUG00000002598, OPUNC06G18650, EPlOPUG00000002111, OPUNC01G20010, EPlOPUG00000001849, OPUNC03G38010, EPlOPUG00000003881, OPUNC02G12060, OPUNC10G04540, EPlOPUG00000000196, EPlOPUG00000004106, OPUNC12G00430, OPUNC06G09880, OPUNC05G04370, OPUNC08G01280, OPUNC01G42180, OPUNC01G42390,
OPUNC05G18550, OPUNC07G04910, OPUNC04G20040, OPUNC01G14750, OPUNC08G11740, OPUNC03G22880, OPUNC05G24680, OPUNC01G25010, OPUNC06G08660, OPUNC01G04990, EPlOPUG00000003251, OPUNC12G18620, OPUNC02G12780, OPUNC09G08250, OPUNC01G01230, OPUNC09G14750, OPUNC06G10120, OPUNC03G06180, OPUNC01G08860, OPUNC07G14570, OPUNC07G23670, OPUNC03G24920, EPlOPUG00000005191, OPUNC07G14240, OPUNC06G15260
